Organism: Filobasidium floriforme. Proteins placed by automatic annotation (unreviewed entries).

Sub-pathway: L-serine from 3-phospho-D-glycerate
Step 2 of 3: phosphoserine transaminase (EC 2.6.1.52). Genes: FFLO_05380 (A0A8K0NRE8)
  O-phospho-L-serine + 2-oxoglutarate = 3-phosphooxypyruvate + L-glutamate [RHEA:14329]
  4-(phosphooxy)-L-threonine + 2-oxoglutarate = (R)-3-hydroxy-2-oxo-4-phosphooxybutanoate + L-glutamate [RHEA:16573]

Pathway: L-serine biosynthesis (amino-acid biosynthesis) in Filobasidium floriforme.
